Pentose phosphate pathway in Streptomyces atratus

Class: Carbohydrate degradation. Proteins placed by automatic annotation (unreviewed entries).

Sub-pathway: D-glyceraldehyde 3-phosphate and beta-D-fructose 6-phosphate from D-ribose 5-phosphate and D-xylulose 5-phosphate (non-oxidative stage)
Step 2 of 3: transaldolase (EC 2.2.1.2). Genes: tal (SAMN02787144_1001129, A0A1K1TJU7)
  D-sedoheptulose 7-phosphate + D-glyceraldehyde 3-phosphate = D-erythrose 4-phosphate + beta-D-fructose 6-phosphate [RHEA:17053]

Sub-pathway: D-ribulose 5-phosphate from D-glucose 6-phosphate (oxidative stage)
Step 1 of 3: glucose-6-phosphate dehydrogenase (NADP(+)) (EC 1.1.1.49); glucose-6-phosphate dehydrogenase [NAD(P)(+)] (EC 1.1.1.363). Genes: zwf (SAMN02787144_1001130, A0A1K1TKF0)
  D-glucose 6-phosphate + NADP(+) = 6-phospho-D-glucono-1,5-lactone + NADPH + H(+) [RHEA:15841]
Step 2 of 3: 6-phosphogluconolactonase (EC 3.1.1.31). Genes: pgl (SAMN02787144_1001132, A0A1K1TJU0)
  6-phospho-D-glucono-1,5-lactone + H2O = 6-phospho-D-gluconate + H(+) [RHEA:12556]
Step 3 of 3: phosphogluconate dehydrogenase (NADP(+)-dependent, decarboxylating) (EC 1.1.1.44). Genes: SAMN02787144_103262 (A0A1K2F6W9)
  6-phospho-D-gluconate + NADP(+) = D-ribulose 5-phosphate + CO2 + NADPH [RHEA:10116]
